Pathway: Glycerophospholipid metabolism - Francisella halioticida
KEGG pathway fha00564
Organism: Francisella halioticida (Prokaryotes > Bacteria > other Gammaproteobacteria > Francisella)
The steps and any description are KEGG's general ones. This genome's genes are matched to them by orthology.
Class: Metabolism > Lipid metabolism

Phosphatidylethanolamine (PE) biosynthesis, PA => PS => PE (module M00093, complete in this genome)
1) Phosphatidate => CDP-diacylglycerol. CTP + Phosphatidate <=> Diphosphate + CDP-diacylglycerol (R01799, EC 2.7.7.41). Catalysed by phosphatidate cytidylyltransferase: CDV26_02240.
2) CDP-diacylglycerol => Phosphatidylserine. CDP-diacylglycerol + L-Serine <=> CMP + Phosphatidylserine (R01800, EC 2.7.8.8). Catalysed by CDP-diacylglycerol---serine O-phosphatidyltransferase: CDV26_10055.
3) Phosphatidylserine => Phosphatidylethanolamine. Phosphatidylserine <=> Phosphatidylethanolamine + CO2 (R02055, EC 4.1.1.65). Catalysed by phosphatidylserine decarboxylase: psd (CDV26_08765).

Further reactions
sn-Glycero-3-phosphocholine => sn-Glycerol 3-phosphate + Choline. sn-Glycero-3-phosphocholine + H2O <=> Choline + sn-Glycerol 3-phosphate (R01030, EC 3.1.4.46). Catalysed by glycerophosphoryl diester phosphodiesterase: CDV26_03640, CDV26_05375.
sn-Glycerol 3-phosphate <=> Glycerone phosphate. sn-Glycerol 3-phosphate + NAD+ <=> Glycerone phosphate + NADH + H+ (R00842, EC 1.1.1.94). Catalysed by glycerol-3-phosphate dehydrogenase (NAD(P)+): CDV26_09825.
1-Acyl-sn-glycerol 3-phosphate => Phosphatidate. Phosphatidate + CoA <=> 1-Acyl-sn-glycerol 3-phosphate + Acyl-CoA (R02241, EC 2.3.1.51). Catalysed by 1-acyl-sn-glycerol-3-phosphate acyltransferase: CDV26_00215, CDV26_00220.
sn-Glycerol 3-phosphate <=> Glycerone phosphate. sn-Glycerol 3-phosphate + NADP+ <=> Glycerone phosphate + NADPH + H+ (R00844, EC 1.1.1.94). Catalysed by glycerol-3-phosphate dehydrogenase (NAD(P)+): CDV26_09825.
sn-Glycerol 3-phosphate <=> Glycerone phosphate. sn-Glycerol 3-phosphate + FAD <=> Glycerone phosphate + FADH2 (R00848, EC 1.1.5.3). Catalysed by glycerol-3-phosphate dehydrogenase: CDV26_01240.
sn-Glycerol 3-phosphate => 1-Acyl-sn-glycerol 3-phosphate. Acyl phosphate + sn-Glycerol 3-phosphate <=> 1-Acyl-sn-glycerol 3-phosphate + Orthophosphate (R12241, EC 2.3.1.275). Catalysed by acyl phosphate:glycerol-3-phosphate acyltransferase: plsY (CDV26_07295).
sn-Glycero-3-phosphoethanolamine => Ethanolamine + sn-Glycerol 3-phosphate. sn-Glycero-3-phosphoethanolamine + H2O <=> Ethanolamine + sn-Glycerol 3-phosphate (R01470, EC 3.1.4.46). Catalysed by glycerophosphoryl diester phosphodiesterase: CDV26_03640, CDV26_05375.
CDP-diacylglycerol => Phosphatidylglycerophosphate. CDP-diacylglycerol + sn-Glycerol 3-phosphate <=> CMP + Phosphatidylglycerophosphate (R01801, EC 2.7.8.5). Catalysed by CDP-diacylglycerol---glycerol-3-phosphate 3-phosphatidyltransferase: pgsA (CDV26_02250).
Phosphatidylglycerol => Cardiolipin. 2 Phosphatidylglycerol <=> Cardiolipin + Glycerol (R07390, EC 2.7.8.-). Catalysed by cardiolipin synthase A/B: cls (CDV26_07345).
CDP-diacylglycerol => Phosphatidylcholine. CDP-diacylglycerol + Choline <=> CMP + Phosphatidylcholine (R05794, EC 2.7.8.24). Catalysed by phosphatidylcholine synthase: CDV26_09355.

Modules complete in this genome
Phosphatidylethanolamine (PE) biosynthesis, PA => PS => PE (M00093)
